Solute transport > carrier-mediated transport > DMT superfamily > nucleobase cation transporter (UPS)
Triticum turgidum, MapMan bin assignment (PLAZA 5.0)

Identifier: 24.2.1.2
Parent bin: Solute transport > carrier-mediated transport > DMT superfamily

Genes assigned to this bin (10):
TRITD5Av1G014420, TRITD5Av1G063840, TRITD5Av1G063860, TRITD5Bv1G013660, TRITD5Bv1G013770, TRITD5Bv1G062490, TRITD5Bv1G062510, TRITD7Av1G252690, TRITD7Av1G252700, TRITD7Bv1G202160
